Telomere Extension By Telomerase

Organism: Drosophila melanogaster
Source: Reactome R-DME-171319; GO: telomere maintenance via telomerase (GO:0007004)

Inferred computationally, by protein orthology, from the curated human pathway; names of forms and residue numbers follow that pathway's proteins.

PMID: 14685173, 15189140

Parent pathway: Extension of Telomeres

Steps:

Reaction 1: DKC1 binds SHQ1
Equation: Nop60B + SHQ1 (CG10055) → DKC1:SHQ1
Takes place in: nucleoplasm
Where:
  DKC1:SHQ1 = complex of Nop60B, SHQ1 (CG10055)
PMID: 29178645, 19734544, 19383767

Participating genes (2): CG10055, Nop60B